A KEGG organism pathway
Organism: Shewanella cyperi (Prokaryotes > Bacteria > other Gammaproteobacteria > Shewanella)
Genes are placed on KEGG's reference pathway by orthology. The organism may not use every step.
Only part of this genome's gene assignments is listed here.

Reaction sequence 1 (genes listed for only part of it):
(1) L-Glutamate => L-Glutamyl-tRNA(Glu). tRNA(Glu) + L-Glutamate + ATP <=> L-Glutamyl-tRNA(Glu) + Diphosphate + AMP (R05578, EC 6.1.1.17). Catalysed by glutamyl-tRNA synthetase: gltX (JYB88_11460).
(2) L-Glutamyl-tRNA(Glu) => (S)-4-Amino-5-oxopentanoate. L-Glutamyl-tRNA(Glu) + NADPH + H+ <=> (S)-4-Amino-5-oxopentanoate + tRNA(Glu) + NADP+ (R04109, EC 1.2.1.70). Catalysed by glutamyl-tRNA reductase: hemA (JYB88_13095).
(3) (S)-4-Amino-5-oxopentanoate => 5-Aminolevulinate. 5-Aminolevulinate <=> (S)-4-Amino-5-oxopentanoate (R02272, EC 5.4.3.8). Catalysed by glutamate-1-semialdehyde 2,1-aminomutase: hemL (JYB88_03795).
(4) 5-Aminolevulinate => Porphobilinogen. 2 5-Aminolevulinate <=> Porphobilinogen + 2 H2O (R00036, EC 4.2.1.24). Catalysed by porphobilinogen synthase: hemB (JYB88_16275).
(5) Porphobilinogen => Hydroxymethylbilane. 4 Porphobilinogen + H2O <=> Hydroxymethylbilane + 4 Ammonia (R00084, EC 2.5.1.61). Catalysed by hydroxymethylbilane synthase: hemC (JYB88_16485).
(6) Hydroxymethylbilane => Uroporphyrinogen III. Hydroxymethylbilane <=> Uroporphyrinogen III + H2O (R03165, EC 4.2.1.75). Catalysed by uroporphyrinogen-III synthase: JYB88_16490.
(7) Uroporphyrinogen III => Coproporphyrinogen III. Uroporphyrinogen III <=> Coproporphyrinogen III + 4 CO2 (R03197, EC 4.1.1.37). Catalysed by uroporphyrinogen decarboxylase: hemE (JYB88_16320).
(8) Coproporphyrinogen III => Protoporphyrinogen IX. Coproporphyrinogen III + Oxygen <=> Protoporphyrinogen IX + 2 CO2 + 2 H2O (R03220, EC 1.3.3.3). Catalysed by coproporphyrinogen III oxidase: hemF (JYB88_00170). Alternatively: Coproporphyrinogen III + 2 S-Adenosyl-L-methionine <=> Protoporphyrinogen IX + 2 CO2 + 2 L-Methionine + 2 5'-Deoxyadenosine (R06895, EC 1.3.98.3). Catalysed by oxygen-independent coproporphyrinogen III oxidase: hemN (JYB88_00435).
(9) Protoporphyrinogen IX => Protoporphyrin. Protoporphyrinogen IX + 3 Quinone <=> Protoporphyrin + 3 Hydroquinone (R09489, EC 1.3.5.3). Catalysed by menaquinone-dependent protoporphyrinogen oxidase: hemG (JYB88_00105).
(10) Protoporphyrin => Heme. Reaction R00310.

Reaction sequence 2 (genes listed for only part of it):
(1) Cob(II)yrinate a,c diamide => Adenosyl cobyrinate a,c diamide. 2 ATP + 2 Cob(II)yrinate a,c diamide + [Reduced NADPH---hemoprotein reductase] <=> 2 Triphosphate + 2 Adenosyl cobyrinate a,c diamide + [Oxidized NADPH---hemoprotein reductase] (R12184, EC 2.5.1.17). Catalysed by cob(I)alamin adenosyltransferase: cobO (JYB88_14010).
(2) Adenosyl cobyrinate a,c diamide => Adenosyl cobyrinate hexaamide. Adenosyl cobyrinate a,c diamide + 4 L-Glutamine + 4 ATP + 4 H2O <=> Adenosyl cobyrinate hexaamide + 4 L-Glutamate + 4 Orthophosphate + 4 ADP (R05225, EC 6.3.5.10). Catalysed by adenosylcobyric acid synthase: JYB88_14015.
(3) Adenosyl cobyrinate hexaamide => Adenosyl cobinamide. Reaction R07302.
(4) Adenosyl cobinamide => Adenosyl cobinamide phosphate. Adenosyl cobinamide + ATP <=> Adenosyl cobinamide phosphate + ADP (R05221, EC 2.7.1.156). Catalysed by adenosylcobinamide kinase / adenosylcobinamide-phosphate guanylyltransferase: cobU (JYB88_14020). Alternatively: Adenosyl cobinamide + GTP <=> Adenosyl cobinamide phosphate + GDP (R06558, EC 2.7.1.156). Catalysed by adenosylcobinamide kinase / adenosylcobinamide-phosphate guanylyltransferase: cobU.
(5) Adenosyl cobinamide phosphate => Adenosine-GDP-cobinamide. Adenosyl cobinamide phosphate + GTP <=> Adenosine-GDP-cobinamide + Diphosphate (R05222, EC 2.7.7.62). Catalysed by adenosylcobinamide kinase / adenosylcobinamide-phosphate guanylyltransferase: cobU.
(6) New starting compound: Dimethylbenzimidazole => N1-(5-Phospho-alpha-D-ribosyl)-5,6-dimethylbenzimidazole. Nicotinate D-ribonucleotide + Dimethylbenzimidazole <=> Nicotinate + N1-(5-Phospho-alpha-D-ribosyl)-5,6-dimethylbenzimidazole + H+ (R04148, EC 2.4.2.21). Catalysed by nicotinate-nucleotide--dimethylbenzimidazole phosphoribosyltransferase: cobT (JYB88_14030).
(7) N1-(5-Phospho-alpha-D-ribosyl)-5,6-dimethylbenzimidazole => alpha-Ribazole. Reaction R04594.
(8) Adenosine-GDP-cobinamide + alpha-Ribazole => Cobamide coenzyme. Reaction R05223.

Further reactions:
Uroporphyrinogen III => Precorrin 2. 2 S-Adenosyl-L-methionine + Uroporphyrinogen III <=> 2 S-Adenosyl-L-homocysteine + Precorrin 2 (R03194, EC 2.1.1.107). Catalysed by uroporphyrin-III C-methyltransferase: cobA (JYB88_02980), cobA (JYB88_06975).
Cob(I)yrinate a,c diamide => Adenosyl cobyrinate a,c diamide. Cob(I)yrinate a,c diamide + ATP <=> Adenosyl cobyrinate a,c diamide + Triphosphate (R05220, EC 2.5.1.17). Catalysed by cob(I)alamin adenosyltransferase: cobO.
Uroporphyrinogen I => Coproporphyrinogen I. Uroporphyrinogen I <=> Coproporphyrinogen I + 4 CO2 (R04972, EC 4.1.1.37). Catalysed by uroporphyrinogen decarboxylase: hemE.
Fe2+ => Fe3+. Oxygen + 4 Fe2+ + 4 H+ <=> 4 Fe3+ + 2 H2O (R00078, EC 1.16.3.1). Catalysed by bacterioferritin: bfr (JYB88_12905), bfr (JYB88_12910).
Cob(I)alamin => Cobamide coenzyme. ATP + Cob(I)alamin <=> Triphosphate + Cobamide coenzyme (R01492, EC 2.5.1.17). Catalysed by cob(I)alamin adenosyltransferase: cobO.
Cobinamide => Adenosyl cobinamide. ATP + Cobinamide <=> Triphosphate + Adenosyl cobinamide (R07268, EC 2.5.1.17). Catalysed by cob(I)alamin adenosyltransferase: cobO.

Name of this pathway: Porphyrin metabolism - Shewanella cyperi
KEGG pathway scyp00860
Class: Metabolism > Metabolism of cofactors and vitamins

Modules complete in this genome:
Heme biosynthesis, plants and bacteria, glutamate => heme (M00121)
Cobalamin biosynthesis, cobyrinate a,c-diamide => cobalamin (M00122)
